# beta-Lactam resistance - Bacillus nitratireducens
KEGG pathway bnt01501
Organism: Bacillus nitratireducens (Prokaryotes > Bacteria > Bacilli > Bacillus)
The steps and any description are KEGG's general ones. This genome's genes are matched to them by orthology.
Class: Human Diseases > Drug resistance: antimicrobial

Interactions and regulation (reference wiring, genes placed by orthology):
  Key: -> activation, -| inhibition, => induced expression, =| repressed expression, --- binding, -+- dissociation, ..> indirect effect, -/- lost interaction, ... state change.
  bla -| beta-Lactam antibiotics
  beta-Lactam antibiotics -| GSN03_07845 [mrcA]/GSN03_11450 [mrcA]; GSN03_05585 [pbp2A]/GSN03_07375 [pbp2A]; GSN03_09560 [abcA]
  beta-Lactam antibiotics -> GSN03_01010 [oppA] group (GSN03_01010 [oppA], GSN03_01020 [oppA], GSN03_06065 [oppA], GSN03_09090 [oppA], GSN03_09915 [oppA], GSN03_13750 [oppA], GSN03_16870 [oppA], GSN03_16875 [oppA], GSN03_16880 [oppA], GSN03_06070 [oppB], GSN03_06075 [oppC], GSN03_06080 [oppD], GSN03_06085 [oppF]) (indirect effect)
  bla2 -| beta-Lactam antibiotics

Genes:
  GSN03_01010: peptide ABC transporter substrate-binding protein [K15580]
  GSN03_01020: peptide ABC transporter substrate-binding protein [K15580]
  GSN03_06065: peptide ABC transporter substrate-binding protein [K15580]
  GSN03_09090: peptide ABC transporter substrate-binding protein [K15580]
  GSN03_09915: peptide ABC transporter substrate-binding protein [K15580]
  GSN03_13750: peptide ABC transporter substrate-binding protein [K15580]
  GSN03_16870: peptide ABC transporter substrate-binding protein [K15580]
  GSN03_16875: peptide ABC transporter substrate-binding protein [K15580]
  GSN03_16880: peptide ABC transporter substrate-binding protein [K15580]
  GSN03_06070: ABC transporter permease subunit [K15581]
  GSN03_06075: ABC transporter permease subunit [K15582]
  GSN03_06080: ATP-binding cassette domain-containing protein [K15583]
  GSN03_06085: ATP-binding cassette domain-containing protein [K10823]
  bla (GSN03_05010): class A beta-lactamase [K17836; EC 3.5.2.6]
  bla (GSN03_12250): class A beta-lactamase Bla1 [K17836; EC 3.5.2.6]
  bla (GSN03_12685): class A beta-lactamase [K17836; EC 3.5.2.6]
  GSN03_09560: ATP-binding cassette domain-containing protein [K18104; EC 7.6.2.2]
  GSN03_07845: PBP1A family penicillin-binding protein [K05366; EC 2.4.99.28, 3.4.16.4]
  GSN03_11450: PBP1A family penicillin-binding protein [K05366; EC 2.4.99.28, 3.4.16.4]
  GSN03_05585: PBP1A family penicillin-binding protein [K12555; EC 2.4.99.28, 3.4.16.4]
  GSN03_07375: PBP1A family penicillin-binding protein [K12555; EC 2.4.99.28, 3.4.16.4]
  bla2 (GSN03_16250): BcII family subclass B1 metallo-beta-lactamase [K17837; EC 3.5.2.6]
